Organism: Aquilegia oxysepala
Source: MapMan bin assignment (PLAZA 5.0)

Biosynthesis (16):
Aqoxy7G03792, Aqoxy3G02806, Aqoxy5G02247, Aqoxy7G01920, Aqoxy2G03296, Aqoxy1G03754, Aqoxy5G00084, Aqoxy5G01672, Aqoxy7G01672, Aqoxy5G01946, Aqoxy3G02822, Aqoxy3G02820, Aqoxy6G01055, Aqoxy6G00352, Aqoxy3G02828, Aqoxy2G03129

Perception and signal transduction (26):
Aqoxy7G03658, Aqoxy7G01877, Aqoxy7G01530, Aqoxy7G02673, Aqoxy179s003, Aqoxy2G03094, Aqoxy5G00805, Aqoxy2G03532, Aqoxy2G03752, Aqoxy5G00348, Aqoxy5G01340, Aqoxy5G00613, Aqoxy7G01404, Aqoxy6G01473, Aqoxy2G02441, Aqoxy4G02618, Aqoxy3G00196, Aqoxy7G01876, Aqoxy7G02294, Aqoxy5G03207, Aqoxy3G02078, Aqoxy2G03534, Aqoxy7G03596, Aqoxy5G00347, Aqoxy6G00624,
Aqoxy1G03891

Conjugation and degradation (6):
Aqoxy3G03130, Aqoxy5G01834, Aqoxy2G00692, Aqoxy1G03965, Aqoxy4G01162, Aqoxy1G02848

Transport (19):
Aqoxy1G00413, Aqoxy2G00177, Aqoxy2G04058, Aqoxy3G00068, Aqoxy3G00128, Aqoxy3G00699, Aqoxy3G00754, Aqoxy3G03333_Aqoxy3G03334, Aqoxy3G03752, Aqoxy3G03976, Aqoxy4G03317, Aqoxy5G00956, Aqoxy6G03028, Aqoxy6G03029, Aqoxy6G03030, Aqoxy6G03031, Aqoxy7G00769, Aqoxy7G02085, Aqoxy7G02912

MapMan bin: Phytohormone action > auxin
Identifier: 11.2
Parent bin: Phytohormone action
Child terms with annotated genes: Phytohormone action > auxin > biosynthesis (16); Phytohormone action > auxin > perception and signal transduction (26); Phytohormone action > auxin > conjugation and degradation (6); Phytohormone action > auxin > transport (19)
